Regulon: ORGLA03G0318300 targets
Species: Oryza glaberrima
Database: PlantRegMap
Method: promoter motif matches that lie in conserved elements or pass the FunTFBS conservation filter

Targets with a functional binding site (FunTFBS) (27):
EPlOGLG00000001508, EPlOGLG00000003656, EPlOGLG00000005066, EPlOGLG00000006611, EPlOGLG00000007441, EPlOGLG00000009020, EPlOGLG00000014914, EPlOGLG00000017429, EPlOGLG00000020443, EPlOGLG00000026745, EPlOGLG00000035305, EPlOGLG00000036534, EPlOGLG00000036551, EPlOGLG00000040863, ORGLA02G0215900, ORGLA02G0328300, ORGLA03G0000900, ORGLA03G0341300, ORGLA03G0341700, ORGLA04G0168200, ORGLA04G0225900, ORGLA05G0114700, ORGLA06G0098400, ORGLA06G0249100, ORGLA11G0029500,
ORGLA11G0188100, ORGLA12G0139400

Targets with a motif in a conserved element (63):
ORGLA06G0144800 EPlOGLG00000032998 ORGLA03G0225100 ORGLA02G0298500 EPlOGLG00000004163 ORGLA11G0025500 ORGLA05G0237500 EPlOGLG00000039570 ORGLA06G0292200 ORGLA03G0159100 EPlOGLG00000035496 EPlOGLG00000039058 EPlOGLG00000021921 EPlOGLG00000029264 ORGLA08G0189300 EPlOGLG00000008686 ORGLA01G0380100 ORGLA11G0049400 ORGLA02G0303100 EPlOGLG00000035311 ORGLA01G0342700 EPlOGLG00000034905 ORGLA06G0153000 EPlOGLG00000009303 EPlOGLG00000034987
ORGLA01G0018600 EPlOGLG00000003675 EPlOGLG00000033139 ORGLA01G0127200 EPlOGLG00000014821 EPlOGLG00000018143 EPlOGLG00000030043 ORGLA07G0002200 EPlOGLG00000000906 EPlOGLG00000030456 EPlOGLG00000033958 ORGLA03G0013100 ORGLA07G0149400 ORGLA04G0059200 ORGLA11G0098900 EPlOGLG00000030548 ORGLA06G0290200 ORGLA01G0188000 EPlOGLG00000002022 ORGLA05G0239000 ORGLA06G0105100 ORGLA11G0165100 ORGLA03G0120700 EPlOGLG00000020097 EPlOGLG00000001924
ORGLA02G0030000 ORGLA10G0044200 EPlOGLG00000025265 ORGLA12G0172800 EPlOGLG00000015940 EPlOGLG00000021152 ORGLA03G0282600 ORGLA02G0313200 ORGLA08G0115100 ORGLA05G0166200 EPlOGLG00000037683 ORGLA06G0301600 ORGLA02G0335200
